Pathway: Protein export - Citrus x clementina (clementine)
KEGG pathway cic03060
Organism: Citrus x clementina (clementine) (Eukaryotes > Plants > Eudicots > Rue family)
Projected from a reference pathway through KEGG orthologs, so not all of it need apply to this organism.
Class: Genetic Information Processing > Folding, sorting and degradation

[Genes]
* CICLE_v10020194mg: hypothetical protein [K03217]
* CICLE_v10031171mg: hypothetical protein [K03217]
* CICLE_v10028417mg: hypothetical protein [K03217]
* CICLE_v10018714mg: hypothetical protein [K03070; EC 7.4.2.8]
* CICLE_v100001162m: hypothetical protein [K03070; EC 7.4.2.8]
* CICLE_v10011285mg: hypothetical protein [K03106; EC 3.6.5.4]
* CICLE_v10025458mg: hypothetical protein [K03106; EC 3.6.5.4]
* CICLE_v10020663mg: hypothetical protein [K03110]
* CICLE_v10007941mg: hypothetical protein [K10956]
* CICLE_v10019973mg: hypothetical protein [K10956]
* CICLE_v10014773mg: hypothetical protein [K10956]
* CICLE_v10030438mg: hypothetical protein [K09481]
* CICLE_v10027536mg: hypothetical protein [K09481]
* CICLE_v10017399mg: hypothetical protein [K07342]
* CICLE_v10015746mg: hypothetical protein [K12275]
* CICLE_v10003511mg: hypothetical protein [K09490; EC 5.6.1.10]
* CICLE_v10019184mg: hypothetical protein [K09490; EC 5.6.1.10]
* CICLE_v10000531mg: hypothetical protein [K09490; EC 5.6.1.10]
* CICLE_v10027975mg: hypothetical protein [K09490; EC 5.6.1.10]
* CICLE_v10030400mg: hypothetical protein [K09490; EC 5.6.1.10]
* CICLE_v10030032mg: hypothetical protein [K09490; EC 5.6.1.10]
* CICLE_v10003341mg: hypothetical protein [K09490; EC 5.6.1.10]
* CICLE_v10029824mg: hypothetical protein [K09490; EC 5.6.1.10]
* CICLE_v10023009mg: hypothetical protein [K03109]
* CICLE_v10022891mg: hypothetical protein [K03104]
* CICLE_v100309551m: hypothetical protein [K03108]
* CICLE_v10031005mg: hypothetical protein [K03107]
* CICLE_v10006189mg: hypothetical protein [K03105]
* CICLE_v10007753mg: hypothetical protein [K13431]
* CICLE_v10032463mg: hypothetical protein [K12272]
* CICLE_v10020733mg: hypothetical protein [K01551; EC 7.3.2.7, 7.3.-.-]
* CICLE_v10030991mg: hypothetical protein [K01551; EC 7.3.2.7, 7.3.-.-]
* CICLE_v10032131mg: hypothetical protein [K23387]
* CICLE_v10007581mg: hypothetical protein [K23390]
* CICLE_v10001211mg: hypothetical protein [K16365]
* CICLE_v10016602mg: hypothetical protein [K22384]
* CICLE_v100129242m: hypothetical protein [K27164]
* CICLE_v10002770mg: hypothetical protein [K03116]
* CICLE_v10015744mg: hypothetical protein [K03118]
* CICLE_v10008857mg: hypothetical protein [K03100; EC 3.4.21.89]
* CICLE_v10002560mg: hypothetical protein [K03100; EC 3.4.21.89]
* CICLE_v10001591mg: hypothetical protein [K03100; EC 3.4.21.89]
* CICLE_v10032786mg: hypothetical protein [K12947; EC 3.4.-.-]
* CICLE_v10002702mg: hypothetical protein [K12948; EC 3.4.-.-]
* CICLE_v10002705mg: hypothetical protein [K12948; EC 3.4.-.-]
* CICLE_v10026591mg: hypothetical protein [K13280; EC 3.4.21.89]
* CICLE_v10009146mg: hypothetical protein [K13280; EC 3.4.21.89]
* CICLE_v10022477mg: hypothetical protein [K09647; EC 3.4.21.-]
* CICLE_v10018397mg: hypothetical protein [K09647; EC 3.4.21.-]
* CICLE_v10012931mg: hypothetical protein [K09648; EC 3.4.21.-]
* CICLE_v10022484mg: hypothetical protein [K09648; EC 3.4.21.-]
